Organism: Zea mays P39
Source: MaizeGDB_E2P2_P39 E2P2 pathway table (computationally predicted pathway/genome database)

Reactions in order:
1. UDP-α-D-glucuronate => UDP-α-D-galacturonate (EC 5.1.3.6)
   enzyme: UDP-glucuronate 4-epimerase, encoded by Zm00040ab011500, Zm00040ab038500, Zm00040ab186480, Zm00040ab205500, Zm00040ab274620, Zm00040ab296470, Zm00040ab338200, Zm00040ab398420, Zm00040ab423680

Genes (9): Zm00040ab011500, Zm00040ab038500, Zm00040ab186480, Zm00040ab205500, Zm00040ab274620, Zm00040ab296470, Zm00040ab338200, Zm00040ab398420, Zm00040ab423680

The pathway described above is: UDP-α-D-galacturonate biosynthesis I (from UDP-D-glucuronate)

Identifier: PWY-4861
Synonyms: UDP-galacturonic acid biosynthesis; UDP-GalA biosynthesis; UDP-D-galacturonate biosynthesis I (from UDP-D-glucuronate)
Pathway class: UDP-sugar Biosynthesis
Evidence in the reference record: computational

Summary (from the reference record of this pathway):
General Information: Galacturonate (GalA) is a major sugar residue of plant polysaccharides and a minor component of some plant arabinogalactan proteins [PMID 8727785]. GalA is also found in various cell-surface polysaccharides of different Gram-negative and Gram-positive bacteria (for review, see [PMID 15563616]). The incorporation of GalA into those polysaccharides is performed by transfer of the GalA residue from its activated nucleotide-sugar form: UDP-α-D-galacturonate (UDP-GalA). This nucleotide sugar is formed through the conversion of UDP-α-D-glucuronate (UDP-GlcA) to UDP-GalA by a nucleotide-sugar 4-epimerase. For some plants, the UDP-α-D-glucuronate biosynthesis (from myo-inositol) leading to the formation of UDP-GlcA from myo-inositol was shown to be a major source of UDP-GalA. However, myo-inositol is not always a quantitatively important source of carbon for cell wall uronide and pentose units.
